MapMan bin: Vesicle trafficking > post-Golgi trafficking > target membrane fusion > membrane fusion complexes > R-type SNARE longin components > VAMP7-group component
Species: Oryza sativa ssp. indica
Database: MapMan bin assignment (PLAZA 5.0)
Identifier: 22.3.5.1.5.1
Parent bin: Vesicle trafficking > post-Golgi trafficking > target membrane fusion > membrane fusion complexes > R-type SNARE longin components

Genes assigned to this bin (9):
OsR498G0713886300.01, OsR498G0816605000.01, OsR498G0611708000.01, OsR498G0305284300.01, OsR498G0204962700.01, OsR498G0307227300.01, OsR498G1222185500.01, OsR498G0713681100.01, OsR498G1018161800.01
